Translation factors in Novibacillus thermophilus SG-1

Genome GCF_002005165.1 (Bacilli); 10 of 21 orthologous groups present.

- TufA, Translation elongation factor EF-Tu, a GTPase (COG0050): B0W44_RS00670 (WP_077718346.1, 396 aa)
- Pth, Peptidyl-tRNA hydrolase (COG0193; EC 3.1.1.29): B0W44_RS00280 (WP_077718280.1, 188 aa)
- PrfA, Protein chain release factor RF1 (COG0216): B0W44_RS17045 (WP_077721071.1, 355 aa)
- Efp, Translation elongation factor P (EF-P)/translation initiation factor 5A (eIF-5A) (COG0231): B0W44_RS13220 (WP_077720439.1, 185 aa)
- Tsf, Translation elongation factor EF-Ts (COG0264): B0W44_RS15000 (WP_077720731.1, 217 aa)
- InfC, Translation initiation factor IF-3 (COG0290): B0W44_RS03020 (WP_228441449.1, 184 aa)
- InfA, Translation initiation factor IF-1 (COG0361): B0W44_RS00800 (WP_077718369.1, 72 aa)
- FusA, Translation elongation factor EF-G, a GTPase (COG0480): B0W44_RS00665 (WP_077718345.1, 691 aa)
- InfB, Translation initiation factor IF-2, a GTPase (COG0532): B0W44_RS14935 (WP_077720718.1, 751 aa)
- PrfB, Protein chain release factor PrfB (COG1186): B0W44_RS16290 (WP_149027058.1, 368 aa)
Not found in this genome: SUI1 (COG0023), SUI2 (COG1093), GCD2 (COG1184), eRF1 (COG1503), GCD7 (COG1601), TIF6 (COG1976), EFB1 (COG2092), SelB (COG3276), PrfC (COG4108), TEF1 (COG5256), GCD11 (COG5257)
